Organism: Helianthus annuus
Source: SunflowerCyc enzyme list, placed on PMN pathways by enzyme name (computationally predicted pathway/genome database)

Reaction steps:
1. stachyose + H2O => raffinose + α-D-galactopyranose (EC 3.2.1.22)
   no enzyme is linked to this step in the database
2. raffinose + H2O => α-D-galactopyranose + sucrose (EC 3.2.1)
   no enzyme is linked to this step in the database
3. α-D-galactopyranose + ATP => H+ + α-D-galactose 1-phosphate + ADP (EC 2.7.1.6)
   enzyme: galactokinase, encoded by HanXRQChr05g0146131, HanXRQChr14g0435401
   follows step 4
4. H+ + α-D-galactose 1-phosphate + UTP => UDP-α-D-galactose + diphosphate (EC 2.7.7.10, 2.7.7.64)
   enzyme: UDP-galactose pyrophosphorylase, encoded by HanXRQChr14g0452241, HanXRQChr01g0024721, HanXRQChr02g0055521
   follows step 5
5. UDP-α-D-galactose <=> UDP-α-D-glucose (EC 5.1.3.2)
   enzyme: UDP-glucose 4-epimerase, encoded by HanXRQChr10g0316991, HanXRQChr07g0190831, HanXRQChr09g0271561, HanXRQChr05g0146131, HanXRQChr13g0415371, HanXRQChr12g0355431, HanXRQChr17g0534881, HanXRQChr06g0165501, HanXRQChr03g0083401
6. UDP-α-D-glucose + α-D-galactose 1-phosphate => UDP-α-D-galactose + α-D-glucopyranose 1-phosphate (EC 2.7.7.12)
   no enzyme is linked to this step in the database
   follows step 3
7. α-D-glucopyranose 1-phosphate + UTP + H+ <=> UDP-α-D-glucose + diphosphate (EC 2.7.7.64, 2.7.7.9)
   no enzyme is linked to this step in the database
   follows step 5, 3

Genes (13): HanXRQChr05g0146131, HanXRQChr14g0435401, HanXRQChr14g0452241, HanXRQChr01g0024721, HanXRQChr02g0055521, HanXRQChr10g0316991, HanXRQChr07g0190831, HanXRQChr09g0271561, HanXRQChr13g0415371, HanXRQChr12g0355431, HanXRQChr17g0534881, HanXRQChr06g0165501, HanXRQChr03g0083401

Pathway name: stachyose degradation

Identifier: PWY-6527
Pathway class: Sugar Degradation
Evidence in the reference record: computational

Summary (from the reference record of this pathway):
Translocation of raffinose and stachyose is pronounced in members of the Cucurbitaceae family. One of the photosynthetic products in Cucurbitaceae is translocated as raffinose and stachyose [PMID 12943544]. Galactose metabolism in fruits is poorly understood as compared to sucrose metabolism, Cucurbitaceae plants are excellent models to elucidate the various pathways of galactose metabolism, particularly those involved in fruit ripening [PMID 16829585]. This pathway describes the degradation of stachyose and raffinose and recruitment of α-D-galactose into the fruit sink where a series of enzymes phosphorylate them. Free galactose is not present in the sink tissues. The raffinose and stachyose oligosaccharides are first subjected to α-galactosidase activity, which release free galactose into the sink tissue. The pathway begins by the hydrolytic removal of α-D-galactose and is translocated into the fruit sink [PMID 16662141].
